A KEGG organism pathway
Organism: Spirillospora sp. NBC_01491 (Prokaryotes > Bacteria > Actinomycetota > Spirillospora)
The steps and any description are KEGG's general ones. This genome's genes are matched to them by orthology.

Reaction sequence 1 (genes listed for only part of it)
Step 1: Acetyl-CoA => Pyruvate. 2 Reduced ferredoxin + Acetyl-CoA + CO2 + 2 H+ <=> 2 Oxidized ferredoxin + Pyruvate + CoA (R01196, EC 1.2.7.11). Catalysed by 2-oxoglutarate/2-oxoacid ferredoxin oxidoreductase subunit alpha: OHA34_20145; 2-oxoglutarate/2-oxoacid ferredoxin oxidoreductase subunit beta: OHA34_20150.
Step 2: Pyruvate => Phosphoenolpyruvate. ATP + Pyruvate + H2O <=> AMP + Phosphoenolpyruvate + Orthophosphate (R00199, EC 2.7.9.2). Catalysed by pyruvate, water dikinase: OHA34_04835. Alternatively: ATP + Pyruvate + Orthophosphate <=> AMP + Phosphoenolpyruvate + Diphosphate (R00206, EC 2.7.9.1). Catalysed by pyruvate, orthophosphate dikinase: OHA34_14575, ppdK (OHA34_34565).
Step 3: Phosphoenolpyruvate => Oxaloacetate. Orthophosphate + Oxaloacetate <=> H2O + Phosphoenolpyruvate + CO2 (R00345, EC 4.1.1.31). Catalysed by phosphoenolpyruvate carboxylase: OHA34_18825.
- Alternative to steps 2-3: Pyruvate => Oxaloacetate. ATP + Pyruvate + HCO3- <=> ADP + Orthophosphate + Oxaloacetate (R00344, EC 6.4.1.1). Catalysed by pyruvate carboxylase: OHA34_28320.
Step 4: Oxaloacetate => (S)-Malate. (S)-Malate + NAD+ <=> Oxaloacetate + NADH + H+ (R00342, EC 1.1.1.37). Catalysed by malate dehydrogenase: OHA34_19105.
Step 5: (S)-Malate <=> Fumarate. (S)-Malate <=> Fumarate + H2O (R01082, EC 4.2.1.2). Catalysed by fumarate hydratase, class I: OHA34_29910; fumarate hydratase, class II: OHA34_29900.
Step 6: Fumarate <=> Succinate. Quinone + Succinate <=> Hydroquinone + Fumarate (R02164, EC 1.3.5.1). Catalysed by succinate dehydrogenase flavoprotein subunit: OHA34_30240, OHA34_30280; succinate dehydrogenase iron-sulfur subunit: OHA34_30245, OHA34_30275; succinate dehydrogenase cytochrome b subunit: OHA34_30285.
Step 7: Succinate => Succinyl-CoA. ATP + Succinate + CoA <=> ADP + Orthophosphate + Succinyl-CoA (R00405, EC 6.2.1.5). Catalysed by succinyl-CoA synthetase alpha subunit: sucD (OHA34_19160); succinyl-CoA synthetase beta subunit: sucC (OHA34_19165).
Step 8: Succinyl-CoA => 2-Oxoglutarate. 2 Reduced ferredoxin + Succinyl-CoA + CO2 + 2 H+ <=> 2 Oxidized ferredoxin + 2-Oxoglutarate + CoA (R01197, EC 1.2.7.11, 1.2.7.3). Catalysed by 2-oxoglutarate/2-oxoacid ferredoxin oxidoreductase subunit alpha: OHA34_20145; 2-oxoglutarate/2-oxoacid ferredoxin oxidoreductase subunit beta: OHA34_20150.
Step 9: 2-Oxoglutarate => Isocitrate. Isocitrate + NADP+ <=> 2-Oxoglutarate + CO2 + NADPH + H+ (R00267, EC 1.1.1.42). Catalysed by isocitrate dehydrogenase: OHA34_19110.
Step 10: Isocitrate => cis-Aconitate. Isocitrate <=> cis-Aconitate + H2O (R01900, EC 4.2.1.3). Catalysed by aconitate hydratase A / 2-methylisocitrate dehydratase: acnA (OHA34_11030).
Step 11: cis-Aconitate => Citrate. Citrate <=> cis-Aconitate + H2O (R01325, EC 4.2.1.3). Catalysed by aconitate hydratase A / 2-methylisocitrate dehydratase: acnA.
Step 12: Citrate => (3S)-Citryl-CoA. Reaction R01322. No gene is listed for this step.
Step 13: (3S)-Citryl-CoA => Oxaloacetate + Acetyl-CoA. Reaction R00354. No gene is listed for this step.

Further reactions
- Acetyl-CoA => Malonyl-CoA. ATP + Acetyl-CoA + HCO3- <=> ADP + Orthophosphate + Malonyl-CoA (R00742, EC 6.4.1.2). Catalysed by acetyl-CoA carboxylase, biotin carboxylase subunit: OHA34_06600, OHA34_31350; acetyl-CoA carboxylase biotin carboxyl carrier protein: accB (OHA34_06605).
- 3-Hydroxypropionyl-CoA => Propenoyl-CoA. 3-Hydroxypropionyl-CoA <=> Propenoyl-CoA + H2O (R03045, EC 4.2.1.116). Catalysed by 3-hydroxypropionyl-coenzyme A dehydratase: OHA34_29380.
- (S)-Methylmalonyl-CoA => (R)-Methylmalonyl-CoA. (R)-Methylmalonyl-CoA <=> (S)-Methylmalonyl-CoA (R02765, EC 5.1.99.1). Catalysed by methylmalonyl-CoA/ethylmalonyl-CoA epimerase: OHA34_06745, mce (OHA34_16615).
- (R)-Methylmalonyl-CoA <=> Succinyl-CoA (R00833, EC 5.4.99.2). Catalysed by methylmalonyl-CoA mutase: scpA (OHA34_05690), OHA34_05695.
- 2-Methylfumaryl-CoA <=> 3-Methylfumaryl-CoA (R09283, EC 5.4.1.3). Catalysed by 2-methylfumaryl-CoA isomerase: OHA34_37775.
- 3-Methylfumaryl-CoA => (3S)-Citramalyl-CoA. 3-Methylfumaryl-CoA + H2O <=> (3S)-Citramalyl-CoA (R09282, EC 4.2.1.153). Catalysed by 3-methylfumaryl-CoA hydratase: OHA34_37780.
- Acetoacetyl-CoA => Acetyl-CoA. 2 Acetyl-CoA <=> CoA + Acetoacetyl-CoA (R00238, EC 2.3.1.9). Catalysed by acetyl-CoA C-acetyltransferase: OHA34_16610, OHA34_18020, OHA34_22430, OHA34_29710.
- 10-Formyltetrahydrofolate => 5,10-Methenyltetrahydrofolate. 5,10-Methenyltetrahydrofolate + H2O <=> 10-Formyltetrahydrofolate + H+ (R01655, EC 3.5.4.9). Catalysed by methylenetetrahydrofolate dehydrogenase (NADP+) / methenyltetrahydrofolate cyclohydrolase: OHA34_19125.
- 5,10-Methenyltetrahydrofolate => 5,10-Methylenetetrahydrofolate. 5,10-Methylenetetrahydrofolate + NADP+ <=> 5,10-Methenyltetrahydrofolate + NADPH (R01220, EC 1.5.1.5). Catalysed by methylenetetrahydrofolate dehydrogenase (NADP+) / methenyltetrahydrofolate cyclohydrolase: OHA34_19125.
- 5,10-Methylenetetrahydrofolate => 5-Methyltetrahydrofolate. 5-Methyltetrahydrofolate + NAD+ <=> 5,10-Methylenetetrahydrofolate + NADH + H+ (R07168, EC 1.5.1.54). Catalysed by methylenetetrahydrofolate reductase (NADH): metF (OHA34_35710).
- Acetate => Acetyl-CoA. ATP + Acetate + CoA <=> AMP + Diphosphate + Acetyl-CoA (R00235, EC 6.2.1.1). Catalysed by acetyl-CoA synthetase: acs (OHA34_24495), OHA34_25070.

Name of this pathway: Carbon fixation pathways in prokaryotes - Spirillospora sp. NBC_01491
KEGG pathway spiq00720
Class: Metabolism > Energy metabolism

Carbon fixation is an important pathway for autotrophs living in various environments. Plants and cyanobacteria fix CO2 as organic compounds using solar energy mainly by the reductive pentose phosphate cycle (also called Calvin cycle, Calvin-Benson cycle, or Calvin-Benson-Bassham cycle). There are, at least, five additional carbon fixation pathways known to exist in autotrophic bacteria and archaea, which differ in reducing compounds, energy source, and oxygen sensitivity of enzymes. (i) The reductive citric acid cycle (Arnon-Buchanan cycle) is found in microaerophiles and anaerobes, such as green sulfur bacteria. In one complete turn of this cycle, four molecules of CO2 are fixed by the enzymes that are sensitive to oxygen, resulting in the production of one molecule of oxaloacetate, which is itself an intermediate of the cycle. (ii) The reductive acetyl-CoA pathway (Wood-Ljungdahl pathway) is found in strictly anaerobic bacteria and archaea (Proteobacteria, Planctomycetes, Spirochaetes, and Euryarchaeota), some of which are methane-forming. A bifunctional enzyme, carbon monoxide dehydrogenase/acetyl-CoA synthase, catalyzes the reactions from CO2 to CO and from CO2 to a methyl group, and then to generate acetyl-CoA. (iii) The 3-hydroxypropionate bicycle is found in some green non-sulphur bacteria of the family Chloroflexaceae. In one complete turn of this bicycle, three molecules of bicarbonate are converted into one molecule of pyruvate. In addition, this bicycle provides the secondary benefit of useful intermediates for biosynthesis: acetyl-CoA, glyoxylate, and succinyl-CoA. (iv) The hydroxypropionate-hydroxybutyrate cycle is found in aerobic Crenarchaeota, Acidianus, Metallosphaera, and Sulfolobales. Some of the intermediates and the carboxylation reactions are the same as in the 3-hydroxypropionate bicycle. One complete turn of this cycle generates two molecules of acetyl-CoA, one of which is reutilized in the the cycle and the other is removed for cell material biosynthesis. (v) The dicarboxylate-hydroxybutyrate cycle was named after its intermediates: succinate (a kind of dicarboxylate) and hydroxybutyrate. This cycle has been found only in Ignicoccus hospitals, a strictly anaerobic hyperthermophilic archaea. Recent genome study suggests that this cycle may exist in Desulfurococcales (to which Ignicoccus belongs) and Thermoproteales (a taxon close to the origin of archaea). The first half of the cycle, from acetyl-CoA to succinate-CoA, corresponds to the reductive citric acid cycle and the latter half of the cycle, from succinate-CoA to two molecules of acetyl-CoA, corresponds to the hydroxypropionate-hydroxybutyrate cycle.
